Organism: Methylobacterium pseudosasicola. Proteins placed by automatic annotation (unreviewed entries).

Sub-pathway: dTMP from thymine
Step 1 of 2: thymidine phosphorylase (EC 2.4.2.4); pyrimidine-nucleoside phosphorylase (EC 2.4.2.2). Genes: deoA (SAMN05192568_1002201, A0A1I4G673)
  thymidine + phosphate = 2-deoxy-alpha-D-ribose 1-phosphate + thymine [RHEA:16037]

Pathway: dTMP biosynthesis via salvage pathway (pyrimidine metabolism) in Methylobacterium pseudosasicola.
